A KEGG organism pathway
Organism: Eubacterium sulci (Prokaryotes > Bacteria > Clostridia > unclassified Anaerovoracaceae)
Derived from the reference map by orthology, which does not show that the pathway is active here.

Genes:
dnaE (ADJ67_02825): DNA polymerase III subunit alpha [K02337; EC 2.7.7.7]
ADJ67_05120: hypothetical protein [K02340; EC 2.7.7.7]
ADJ67_00615: hypothetical protein [K02338; EC 2.7.7.7]
ADJ67_00680: DNA helicase [K02314; EC 5.6.2.3]
ADJ67_04195: hypothetical protein [K02316; EC 2.7.7.101]
ADJ67_00535: single-stranded DNA-binding protein [K03111]
ADJ67_03930: ribonuclease HII [K03470; EC 3.1.26.4]
ADJ67_01485: DNA ligase [K01972; EC 6.5.1.2]

Name of this pathway: DNA replication - Eubacterium sulci
KEGG pathway euu03030
Class: Genetic Information Processing > Replication and repair
